Predicted complex SUDS3-TERT
Organism: Homo sapiens
Complex Portal accession: CPX-15714

Components:
1. TERT (Telomerase reverse transcriptase, UniProt O14746)
2. SUDS3 (Sin3 histone deacetylase corepressor complex component SDS3, UniProt Q9H7L9)

hu.MAP: huMAP3_01253.1
Evidence: machine learning method evidence used in automatic assertion (ECO:0008004)